Nicotinate and nicotinamide metabolism - Pelodictyon luteolum
KEGG pathway plt00760
Organism: Pelodictyon luteolum (Prokaryotes > Bacteria > Chlorobiota > Pelodictyon)
The steps and any description are KEGG's general ones. This genome's genes are matched to them by orthology.
Class: Metabolism > Metabolism of cofactors and vitamins

NAD biosynthesis, aspartate => quinolinate => NAD (module M00115, complete in this genome):
1. L-Aspartate => Iminoaspartate. L-Aspartate + Oxygen <=> Iminoaspartate + Hydrogen peroxide (R00481, EC 1.4.3.16). Catalysed by L-aspartate oxidase: Plut_0565.
2. Iminoaspartate => Quinolinate. Quinolinate + 2 H2O + Orthophosphate <=> Iminoaspartate + Glycerone phosphate (R04292, EC 2.5.1.72). Catalysed by quinolinate synthase: Plut_0575.
3. Quinolinate => Nicotinate D-ribonucleotide. Nicotinate D-ribonucleotide + Diphosphate + CO2 <=> Quinolinate + 5-Phospho-alpha-D-ribose 1-diphosphate (R03348, EC 2.4.2.19). Catalysed by nicotinate-nucleotide pyrophosphorylase (carboxylating): Plut_0270.
4. Nicotinate D-ribonucleotide <=> Deamino-NAD+. ATP + Nicotinate D-ribonucleotide <=> Diphosphate + Deamino-NAD+ (R03005, EC 2.7.7.18). Catalysed by nicotinate-nucleotide adenylyltransferase: Plut_2093.
5. Deamino-NAD+ => NAD+. ATP + Deamino-NAD+ + Ammonia <=> AMP + Diphosphate + NAD+ (R00189, EC 6.3.1.5). Catalysed by NAD+ synthase: Plut_0564.

Further reactions:
  Succinate semialdehyde => Succinate. Succinate semialdehyde + NAD+ + H2O <=> Succinate + NADH + H+ (R00713, EC 1.2.1.16). Catalysed by succinate-semialdehyde dehydrogenase / glutarate-semialdehyde dehydrogenase: Plut_0352.
  Succinate semialdehyde => Succinate. Succinate semialdehyde + NADP+ + H2O <=> Succinate + NADPH + H+ (R00714, EC 1.2.1.16, 1.2.1.79). Catalysed by succinate-semialdehyde dehydrogenase / glutarate-semialdehyde dehydrogenase: Plut_0352.
  Nicotinate D-ribonucleotide => Nicotinate D-ribonucleoside. Nicotinate D-ribonucleotide + H2O <=> Nicotinate D-ribonucleoside + Orthophosphate (R03346, EC 3.1.3.5). Catalysed by 5'/3'-nucleotidase: Plut_0361.
  Nicotinate D-ribonucleoside <=> Nicotinate. Nicotinate D-ribonucleoside + Orthophosphate <=> Nicotinate + alpha-D-Ribose 1-phosphate + H+ (R02295, EC 2.4.2.1). Catalysed by purine-nucleoside phosphorylase: Plut_0477.
  Nicotinamide D-ribonucleotide <=> NAD+. ATP + Nicotinamide D-ribonucleotide <=> Diphosphate + NAD+ (R00137, EC 2.7.7.18). Catalysed by nicotinate-nucleotide adenylyltransferase: Plut_2093.
  NAD+ => NADP+. ATP + NAD+ <=> ADP + NADP+ (R00104, EC 2.7.1.23). Catalysed by NAD+ kinase: Plut_2050.
  Nicotinamide D-ribonucleotide => Nicotinamide-beta-riboside. Nicotinamide D-ribonucleotide + H2O <=> Nicotinamide-beta-riboside + Orthophosphate (R02323, EC 3.1.3.5). Catalysed by 5'/3'-nucleotidase: Plut_0361.
  Nicotinamide-beta-riboside <=> Nicotinamide. Nicotinamide-beta-riboside + Orthophosphate <=> Nicotinamide + alpha-D-Ribose 1-phosphate (R02294, EC 2.4.2.1). Catalysed by purine-nucleoside phosphorylase: Plut_0477.

Modules complete in this genome:
  NAD biosynthesis, aspartate => quinolinate => NAD (M00115)
